A KEGG organism pathway
Organism: Bacteroides nordii (Prokaryotes > Bacteria > Bacteroidota > Bacteroides)
Genes are placed on KEGG's reference pathway by orthology. The organism may not use every step.

Reaction sequence 1:
(1) Oxaloacetate + Acetyl-CoA <=> Citrate. Citrate + CoA <=> Acetyl-CoA + H2O + Oxaloacetate (R00351, EC 2.3.3.5). Catalysed by 2-methylcitrate synthase: K8P02_01390.
(2) Citrate <=> Isocitrate. Citrate <=> cis-Aconitate + H2O (R01325, EC 4.2.1.3). Catalysed by aconitate hydratase A / 2-methylisocitrate dehydratase: K8P02_01380. Then: Isocitrate <=> cis-Aconitate + H2O (R01900, EC 4.2.1.3). Catalysed by aconitate hydratase A / 2-methylisocitrate dehydratase: K8P02_01380. Alternatively: Citrate <=> Isocitrate (R01324, EC 4.2.1.3). Catalysed by aconitate hydratase A / 2-methylisocitrate dehydratase: K8P02_01380.
(3) Isocitrate => 2-Oxoglutarate. Isocitrate + NADP+ <=> Oxalosuccinate + NADPH + H+ (R01899, EC 1.1.1.42). Catalysed by isocitrate dehydrogenase: icd (K8P02_01385). Then: Oxalosuccinate <=> 2-Oxoglutarate + CO2 (R00268, EC 1.1.1.42). Catalysed by isocitrate dehydrogenase: icd. Alternatively: Isocitrate + NADP+ <=> 2-Oxoglutarate + CO2 + NADPH + H+ (R00267, EC 1.1.1.42). Catalysed by isocitrate dehydrogenase: icd.

Reaction sequence 2 (genes listed for only part of it):
(1) Acetyl-CoA + Oxaloacetate <=> Citrate. Reaction R00351 (K8P02_01390), as in step 1 of reaction sequence 1.
(2) Citrate <=> Isocitrate. Reaction R01325 (K8P02_01380), as in step 2 of reaction sequence 1. Then: Reaction R01900 (K8P02_01380), as in step 2 of reaction sequence 1. Alternatively: Reaction R01324 (K8P02_01380), as in step 2 of reaction sequence 1.
(3) Isocitrate => 2-Oxoglutarate. Reaction R01899 (icd), as in step 3 of reaction sequence 1. Then: Reaction R00268 (icd), as in step 3 of reaction sequence 1. Alternatively: Reaction R00267 (icd), as in step 3 of reaction sequence 1.
(4) 2-Oxoglutarate + Enzyme N6-(lipoyl)lysine => [Dihydrolipoyllysine-residue succinyltransferase] S-succinyldihydrolipoyllysine. Reaction R00621 then R03316 or R01700. No gene is listed for this step.
(5) [Dihydrolipoyllysine-residue succinyltransferase] S-succinyldihydrolipoyllysine <=> Succinyl-CoA + Enzyme N6-(dihydrolipoyl)lysine. Succinyl-CoA + Enzyme N6-(dihydrolipoyl)lysine <=> CoA + [Dihydrolipoyllysine-residue succinyltransferase] S-succinyldihydrolipoyllysine (R02570, EC 2.3.1.61). Catalysed by 2-oxoglutarate dehydrogenase E2 component (dihydrolipoamide succinyltransferase): K8P02_04680.
(6) Enzyme N6-(dihydrolipoyl)lysine <=> Enzyme N6-(lipoyl)lysine. Enzyme N6-(dihydrolipoyl)lysine + NAD+ <=> Enzyme N6-(lipoyl)lysine + NADH + H+ (R07618, EC 1.8.1.4). Catalysed by dihydrolipoyl dehydrogenase: lpdA (K8P02_04670), lpdA (K8P02_18235).
  Alternative to steps 4-5: 2-Oxoglutarate <=> Succinyl-CoA. 2 Reduced ferredoxin + Succinyl-CoA + CO2 + 2 H+ <=> 2 Oxidized ferredoxin + 2-Oxoglutarate + CoA (R01197, EC 1.2.7.11, 1.2.7.3). Catalysed by 2-oxoglutarate/2-oxoacid ferredoxin oxidoreductase subunit alpha: K8P02_04745, K8P02_16975; 2-oxoglutarate/2-oxoacid ferredoxin oxidoreductase subunit beta: K8P02_04740, K8P02_16980; 2-oxoglutarate ferredoxin oxidoreductase subunit delta: K8P02_04750; 2-oxoglutarate ferredoxin oxidoreductase subunit gamma: K8P02_04735.
(7) Succinyl-CoA <=> Succinate. Reaction R00405 or R00432 or R00727 or R10343. No gene is listed for this step.
(8) Succinate <=> Fumarate. Quinone + Succinate <=> Hydroquinone + Fumarate (R02164, EC 1.3.5.1). Catalysed by succinate dehydrogenase flavoprotein subunit: K8P02_17720; succinate dehydrogenase iron-sulfur subunit: K8P02_17725; succinate dehydrogenase cytochrome b subunit: K8P02_17715.
(9) Fumarate <=> (S)-Malate. (S)-Malate <=> Fumarate + H2O (R01082, EC 4.2.1.2). Catalysed by fumarate hydratase, class I: K8P02_00095.
(10) (S)-Malate <=> Oxaloacetate. (S)-Malate + NAD+ <=> Oxaloacetate + NADH + H+ (R00342, EC 1.1.1.37). Catalysed by malate dehydrogenase: mdh (K8P02_14545), K8P02_21165.

Further reactions:
  Pyruvate <=> Acetyl-CoA. 2 Reduced ferredoxin + Acetyl-CoA + CO2 + 2 H+ <=> 2 Oxidized ferredoxin + Pyruvate + CoA (R01196, EC 1.2.7.1, 1.2.7.11). Catalysed by 2-oxoglutarate/2-oxoacid ferredoxin oxidoreductase subunit alpha: K8P02_04745, K8P02_16975; 2-oxoglutarate/2-oxoacid ferredoxin oxidoreductase subunit beta: K8P02_04740, K8P02_16980; pyruvate-ferredoxin/flavodoxin oxidoreductase: nifJ (K8P02_12565).
  Oxaloacetate => Phosphoenolpyruvate. ATP + Oxaloacetate <=> ADP + Phosphoenolpyruvate + CO2 (R00341, EC 4.1.1.49). Catalysed by phosphoenolpyruvate carboxykinase (ATP): pckA (K8P02_16990).
  Pyruvate => Oxaloacetate. ATP + Pyruvate + HCO3- <=> ADP + Orthophosphate + Oxaloacetate (R00344, EC 6.4.1.1). Catalysed by pyruvate carboxylase subunit B: K8P02_09025, K8P02_12450.

This pathway is Citrate cycle (TCA cycle) - Bacteroides nordii.
KEGG pathway bno00020
Class: Metabolism > Carbohydrate metabolism

The citrate cycle (TCA cycle, Krebs cycle) is an important aerobic pathway for the final steps of the oxidation of carbohydrates and fatty acids. The cycle starts with acetyl-CoA, the activated form of acetate, derived from glycolysis and pyruvate oxidation for carbohydrates and from beta oxidation of fatty acids. The two-carbon acetyl group in acetyl-CoA is transferred to the four-carbon compound of oxaloacetate to form the six-carbon compound of citrate. In a series of reactions two carbons in citrate are oxidized to CO2 and the reaction pathway supplies NADH for use in the oxidative phosphorylation and other metabolic processes. The pathway also supplies important precursor metabolites including 2-oxoglutarate. At the end of the cycle the remaining four-carbon part is transformed back to oxaloacetate. According to the genome sequence data, many organisms seem to lack genes for the full cycle, but contain genes for specific segments.

Modules complete in this genome:
  Citrate cycle, first carbon oxidation, oxaloacetate => 2-oxoglutarate (M00010)
  Gluconeogenesis, oxaloacetate => fructose-6P (M00003)
  Pyruvate oxidation, pyruvate => acetyl-CoA (M00307)
